Pathway: Terpenoid backbone biosynthesis - Acidiferrobacter thiooxydans
KEGG pathway aty00900
Organism: Acidiferrobacter thiooxydans (Prokaryotes > Bacteria > other Gammaproteobacteria > Acidiferrobacter)
Genes are placed on KEGG's reference pathway by orthology. The organism may not use every step.
Only part of this genome's gene assignments is listed here.
Class: Metabolism > Metabolism of terpenoids and polyketides

## C5 isoprenoid biosynthesis, non-mevalonate pathway (module M00096, partly present)
1) D-Glyceraldehyde 3-phosphate + Pyruvate <=> 1-Deoxy-D-xylulose 5-phosphate. Pyruvate + D-Glyceraldehyde 3-phosphate <=> 1-Deoxy-D-xylulose 5-phosphate + CO2 (R05636, EC 2.2.1.7). Catalysed by 1-deoxy-D-xylulose-5-phosphate synthase: dxs (A9R16_012195).
2) 1-Deoxy-D-xylulose 5-phosphate => 2-C-Methyl-D-erythritol 4-phosphate. 2-C-Methyl-D-erythritol 4-phosphate + NADP+ <=> 1-Deoxy-D-xylulose 5-phosphate + NADPH + H+ (R05688, EC 1.1.1.267). Catalysed by 1-deoxy-D-xylulose-5-phosphate reductoisomerase: dxr (A9R16_005970).
3) 2-C-Methyl-D-erythritol 4-phosphate => 4-(Cytidine 5'-diphospho)-2-C-methyl-D-erythritol. 2-C-Methyl-D-erythritol 4-phosphate + CTP <=> 4-(Cytidine 5'-diphospho)-2-C-methyl-D-erythritol + Diphosphate (R05633, EC 2.7.7.60). Catalysed by 2-C-methyl-D-erythritol 4-phosphate cytidylyltransferase: ispD (A9R16_004900).
4) 4-(Cytidine 5'-diphospho)-2-C-methyl-D-erythritol => 2-Phospho-4-(cytidine 5'-diphospho)-2-C-methyl-D-erythritol. 4-(Cytidine 5'-diphospho)-2-C-methyl-D-erythritol + ATP <=> 2-Phospho-4-(cytidine 5'-diphospho)-2-C-methyl-D-erythritol + ADP (R05634, EC 2.7.1.148). Catalysed by 4-diphosphocytidyl-2-C-methyl-D-erythritol kinase: ispE (A9R16_002010).
5) 2-Phospho-4-(cytidine 5'-diphospho)-2-C-methyl-D-erythritol => 2-C-Methyl-D-erythritol 2,4-cyclodiphosphate. 2-Phospho-4-(cytidine 5'-diphospho)-2-C-methyl-D-erythritol <=> 2-C-Methyl-D-erythritol 2,4-cyclodiphosphate + CMP (R05637, EC 4.6.1.12). Catalysed by 2-C-methyl-D-erythritol 2,4-cyclodiphosphate synthase: ispF (A9R16_004905).
6) 2-C-Methyl-D-erythritol 2,4-cyclodiphosphate => 1-Hydroxy-2-methyl-2-butenyl 4-diphosphate. 2-C-Methyl-D-erythritol 2,4-cyclodiphosphate + 2 Reduced ferredoxin <=> 1-Hydroxy-2-methyl-2-butenyl 4-diphosphate + H2O + 2 Oxidized ferredoxin (R08689, EC 1.17.7.1). Catalysed by (E)-4-hydroxy-3-methylbut-2-enyl-diphosphate synthase: ispG (A9R16_005615). Alternatively: 1-Hydroxy-2-methyl-2-butenyl 4-diphosphate + H2O + Oxidized flavodoxin <=> 2-C-Methyl-D-erythritol 2,4-cyclodiphosphate + Reduced flavodoxin (R10859, EC 1.17.7.3). Catalysed by (E)-4-hydroxy-3-methylbut-2-enyl-diphosphate synthase: ispG.
7) 1-Hydroxy-2-methyl-2-butenyl 4-diphosphate => Isopentenyl diphosphate. 1-Hydroxy-2-methyl-2-butenyl 4-diphosphate + 2 Reduced ferredoxin + 2 H+ <=> Isopentenyl diphosphate + 2 Oxidized ferredoxin + H2O (R05884, EC 1.17.7.4). Catalysed by 4-hydroxy-3-methylbut-2-en-1-yl diphosphate reductase: ispH (A9R16_011135), ispH (A9R16_011285).
8) Isopentenyl diphosphate <=> Dimethylallyl diphosphate. Reaction R01123.

## C10-C20 isoprenoid biosynthesis, bacteria (module M00364, partly present)
1) Dimethylallyl diphosphate + Isopentenyl diphosphate => Geranyl diphosphate. Dimethylallyl diphosphate + Isopentenyl diphosphate <=> Diphosphate + Geranyl diphosphate (R01658, EC 2.5.1.1). Catalysed by farnesyl diphosphate synthase: A9R16_012190.
2) Geranyl diphosphate + Isopentenyl diphosphate => trans,trans-Farnesyl diphosphate. Geranyl diphosphate + Isopentenyl diphosphate <=> Diphosphate + trans,trans-Farnesyl diphosphate (R02003, EC 2.5.1.10). Catalysed by farnesyl diphosphate synthase: A9R16_012190.
3) trans,trans-Farnesyl diphosphate + Isopentenyl diphosphate => Geranylgeranyl diphosphate. Reaction R02061.

## Further reactions
- Acetyl-CoA <=> Acetoacetyl-CoA. 2 Acetyl-CoA <=> CoA + Acetoacetyl-CoA (R00238, EC 2.3.1.9). Catalysed by acetyl-CoA C-acetyltransferase: A9R16_015130.
- 1-Hydroxy-2-methyl-2-butenyl 4-diphosphate => Dimethylallyl diphosphate. Dimethylallyl diphosphate + 2 Oxidized ferredoxin + H2O <=> 1-Hydroxy-2-methyl-2-butenyl 4-diphosphate + 2 Reduced ferredoxin + 2 H+ (R08210, EC 1.17.7.4). Catalysed by 4-hydroxy-3-methylbut-2-en-1-yl diphosphate reductase: ispH.
- trans,trans-Farnesyl diphosphate => di-trans,poly-cis-Undecaprenyl diphosphate. trans,trans-Farnesyl diphosphate + 8 Isopentenyl diphosphate <=> di-trans,poly-cis-Undecaprenyl diphosphate + 8 Diphosphate (R06447, EC 2.5.1.31). Catalysed by undecaprenyl diphosphate synthase: uppS (A9R16_005960), A9R16_008800.
- trans,trans-Farnesyl diphosphate => all-trans-Octaprenyl diphosphate. trans,trans-Farnesyl diphosphate + 5 Isopentenyl diphosphate <=> all-trans-Octaprenyl diphosphate + 5 Diphosphate (R09248, EC 2.5.1.90). Catalysed by octaprenyl-diphosphate synthase: ispB (A9R16_011345).
